superpathway of guanosine nucleotides de novo biosynthesis I

Organism: Mimulus guttatus
Source: MguttatusCyc enzyme list, placed on PMN pathways by enzyme name (computationally predicted pathway/genome database)

Steps:
[guanosine ribonucleotides de novo biosynthesis]
1. IMP + H2O + NAD+ <=> XMP + NADH + H+ (EC 1.1.1.205; IMP-DEHYDROG-RXN)
   enzyme: inosine 5'-monophosphate dehydrogenase, encoded by Migut.M01507
2. XMP + H2O + L-glutamine + ATP => 2 H+ + L-glutamate + GMP + diphosphate + AMP (EC 6.3.5.2; GMP-SYN-GLUT-RXN)
   enzyme: xanthosine-5'-phosphate:L-glutamine amido-ligase (AMP-forming), encoded by Migut.A00734
3. ATP + GMP <=> ADP + GDP (EC 2.7.4.8; GUANYL-KIN-RXN)
   enzyme: guanylate kinase, encoded by Migut.K00077, Migut.N00142, Migut.J01772, Migut.G00256
4. ATP + GDP => ADP + GTP (EC 2.7.4.6; GDPKIN-RXN)
   no enzyme is linked to this step in the database
[guanosine deoxyribonucleotides de novo biosynthesis I]
5. GDP + a reduced thioredoxin => dGDP + an oxidized thioredoxin + H2O (EC 1.17.4.1; GDPREDUCT-RXN)
   enzyme: ribonucleoside-diphosphate reductase, encoded by Migut.D01689, Migut.K01465, Migut.O00782, Migut.A01175, Migut.H02462, Migut.N00146, Migut.F00063, Migut.F01464
6. ATP + dGDP => ADP + dGTP (EC 2.7.4.6; DGDPKIN-RXN)
   no enzyme is linked to this step in the database

Genes (14): Migut.M01507, Migut.A00734, Migut.K00077, Migut.N00142, Migut.J01772, Migut.G00256, Migut.D01689, Migut.K01465, Migut.O00782, Migut.A01175, Migut.H02462, Migut.N00146, Migut.F00063, Migut.F01464

Identifier: PWY-7228
Pathway class: Purine Nucleotide De Novo Biosynthesis
Sub-pathways: guanosine deoxyribonucleotides de novo biosynthesis I; guanosine ribonucleotides de novo biosynthesis
Linked pathways: IMP -> Inosine-5'-phosphate Biosynthesis
Evidence in the reference record: computational
